Lipid metabolism > glycerolipid synthesis > cardiolipin > cardiolipin synthase
Ostreococcus lucimarinus, MapMan bin assignment (Mercator4 X4, Ensembl Plants 39)

Identifier: 5.2.7.1
Parent bin: Lipid metabolism > glycerolipid synthesis > cardiolipin

Genes assigned to this bin (1):
- OSTLU_5483 (hypothetical protein)
